Target: Krt36
Organism: Rattus norvegicus (translated from human by orthology)
Evidence: text mining, prediction, high-throughput screens or automatic expansion of pathway diagrams; not curated as such by hand
Identifier: Q6IFV5

Text-mined or predicted regulation:
1. Tbp induces transcription of Krt36 [ExTRI; PMID 22848139]
2. Transcription factors without a cited paper, each regulates transcription of Krt36: A0A8I5ZMQ8, Egr1 [PAZAR, DoRothEA confidence D]